Phospholipid metabolism in Solidesulfovibrio fructosivorans JJ]

Class: Lipid metabolism. Proteins placed by automatic annotation (unreviewed entries).

Member: acyl phosphate:glycerol-3-phosphate acyltransferase (EC 2.3.1.275). Genes: plsY (DesfrDRAFT_2892, E1JZ43)
  an acyl phosphate + sn-glycerol 3-phosphate = a 1-acyl-sn-glycero-3-phosphate + phosphate [RHEA:34075]
Member: phosphate acyltransferase (EC 2.3.1.274). Genes: plsX (DesfrDRAFT_0535, E1JSD6)
  a fatty acyl-[ACP] + phosphate = an acyl phosphate + holo-[ACP] [RHEA:42292]
